5-phospho-alpha-D-ribose 1-diphosphate biosynthesis in Caenispirillum salinarum AK4

Class: Metabolic intermediate biosynthesis. Proteins placed by automatic annotation (unreviewed entries).

Sub-pathway: 5-phospho-alpha-D-ribose 1-diphosphate from D-ribose 5-phosphate (route I)
Step 1 of 1: ribose-phosphate diphosphokinase (EC 2.7.6.1). Genes: prs (C882_2025, K9HEK9)
  D-ribose 5-phosphate + ATP = 5-phospho-alpha-D-ribose 1-diphosphate + AMP + H(+) [RHEA:15609]

Sub-pathway: 5-phospho-alpha-D-ribose 1-diphosphate from D-ribose 5-phosphate (route II)
Step 3 of 3: ribose 1,5-bisphosphate phosphokinase (EC 2.7.4.23). Genes: phnN (C882_4281, K9H1K0)
  alpha-D-ribose 1,5-bisphosphate + ATP = 5-phospho-alpha-D-ribose 1-diphosphate + ADP [RHEA:20109]
